One subsystem of Gut microbiome atlas model msp_0891, a genome-scale metabolic model of unclassified Ruminococcaceae (metagenomic species pangenome msp_0891): 4 reactions.
The model file names no subsystems; reactions are grouped by the subsystem or pathway that their identifiers have in BiGG, VMH, KEGG or MetaCyc, so a group may be only a fragment of its pathway.

- PPi + Biotinyl-5-AMP → ATP + H+ + BIOT in the cytosol. Biotin:CoA ligase (AMP-forming) (EC 6.2.1.11, 6.3.4.9, 6.3.4.10, 6.3.4.11, 6.3.4.15), no gene assigned.
- ATP + CO2 + 7-8-Diaminononanoate → ADP + Phosphate + 3 H+ + Dethiobiotin in the cytosol. 7,8-Diaminononanoate:carbon-dioxide cyclo-ligase (EC 6.3.3.3), no gene assigned.
- 7-8-Diaminononanoate + S-Adenosyl-4-methylthio-2-oxobutanoate → S-Adenosyl-L-methionine + 8-Amino-7-oxononanoate in the cytosol. S-Adenosyl-L-methionine:8-amino-7-oxononanoate aminotransferase (EC 2.6.1.62), no gene assigned.
- Biotinyl-5-AMP + Apo-[carboxylase] → AMP + Holo-[carboxylase] in the cytosol. Biotinyl-5'-AMP:apo-[carboxylase] ligase (AMP-forming) (EC 6.3.4.9, 6.3.4.10, 6.3.4.11, 6.3.4.15), no gene assigned.

Subsystem: Biotin metabolism